Receptor: RYK
Organism: Sus scrofa

Ligands in cell-cell communication lists:
WNT1: listed by ConnectomeDB2025; inferred from the human pair; PMID 15454084, 16116452
WNT3: listed by ConnectomeDB2025; inferred from the human pair; PMID 16280981
WNT3A: listed by ConnectomeDB2025; inferred from the human pair; PMID 15454084
WNT5A: listed by ConnectomeDB2025; inferred from the human pair; PMID 16723543, 29930766, 33178184